A KEGG organism pathway
Organism: Aeribacillus pallidus (Prokaryotes > Bacteria > Bacilli > Aeribacillus)
Projected from a reference pathway through KEGG orthologs, so not all of it need apply to this organism.
Only part of this genome's gene assignments is listed here.

Genes:
AP3564_08375: preprotein translocase subunit SecA [K03070; EC 7.4.2.8]
AP3564_05825: preprotein translocase subunit SecY [K03076]
AP3564_16335: signal recognition particle protein [K03106; EC 3.6.5.4]
AP3564_18740: protein translocase subunit SecDF [K12257]

The pathway described above: Bacterial secretion system - Aeribacillus pallidus
KEGG pathway apak03070
Class: Environmental Information Processing > Membrane transport

Gram-negative bacteria secrete a wide range of proteins whose functions include biogenesis of organelles, such as pilli and flagella, nutrient acquisition, virulence, and efflux of drugs and other toxins. Six distinct secretion systems have been shown to mediate protein export through the inner and outer membranes of Gram-negative bacteria. These pathways are highly conserved throughout the Gram-negative bacterial species. In Gram-positive bacteria, secreted proteins are commonly translocated across the single membrane by the Sec pathway or the two-arginine (Tat) pathway.
